L-histidine biosynthesis in Psychroflexus halocasei

Class: Amino-acid biosynthesis. Proteins placed by automatic annotation (unreviewed entries).

Sub-pathway: L-histidine from 5-phospho-alpha-D-ribose 1-diphosphate
Step 1 of 9: ATP phosphoribosyltransferase (EC 2.4.2.17). Genes: hisG (SAMN05421540_10494, A0A1H3ZJ58)
  1-(5-phospho-beta-D-ribosyl)-ATP + diphosphate = 5-phospho-alpha-D-ribose 1-diphosphate + ATP [RHEA:18473]
Step 3 of 9: phosphoribosyl-AMP cyclohydrolase (EC 3.5.4.19); phosphoribosyl-ATP diphosphatase (EC 3.6.1.31). Genes: hisI (SAMN05421540_10487, A0A1H3ZI11)
  1-(5-phospho-beta-D-ribosyl)-5'-AMP + H2O = 1-(5-phospho-beta-D-ribosyl)-5-[(5-phospho-beta-D-ribosylamino)methylideneamino]imidazole-4-carboxamide [RHEA:20049]
  1-(5-phospho-beta-D-ribosyl)-ATP + H2O = 1-(5-phospho-beta-D-ribosyl)-5'-AMP + diphosphate + H(+) [RHEA:22828]
Step 4 of 9: 1-(5-phosphoribosyl)-5-[(5-phosphoribosylamino)methylideneamino]imidazole-4-carboxamide isomerase (EC 5.3.1.16). Genes: hisA (SAMN05421540_10489, A0A1H3ZIF5)
  1-(5-phospho-beta-D-ribosyl)-5-[(5-phospho-beta-D-ribosylamino)methylideneamino]imidazole-4-carboxamide = 5-[(5-phospho-1-deoxy-D-ribulos-1-ylimino)methylamino]-1-(5-phospho-beta-D-ribosyl)imidazole-4-carboxamide [RHEA:15469]
Step 5 of 9: imidazole glycerol-phosphate synthase (EC 4.3.2.10). Genes: hisF (SAMN05421540_10488, A0A1H3ZIB6)
  5-[(5-phospho-1-deoxy-D-ribulos-1-ylimino)methylamino]-1-(5-phospho-beta-D-ribosyl)imidazole-4-carboxamide + L-glutamine = D-erythro-1-(imidazol-4-yl)glycerol 3-phosphate + 5-amino-1-(5-phospho-beta-D-ribosyl)imidazole-4-carboxamide + L-glutamate + H(+) [RHEA:24793]
Step 5 of 9: imidazole glycerol-phosphate synthase (EC 4.3.2.10); glutaminase (EC 3.5.1.2). Genes: hisH (SAMN05421540_10490, A0A1H3ZIS0)
  5-[(5-phospho-1-deoxy-D-ribulos-1-ylimino)methylamino]-1-(5-phospho-beta-D-ribosyl)imidazole-4-carboxamide + L-glutamine = D-erythro-1-(imidazol-4-yl)glycerol 3-phosphate + 5-amino-1-(5-phospho-beta-D-ribosyl)imidazole-4-carboxamide + L-glutamate + H(+) [RHEA:24793]
  L-glutamine + H2O = L-glutamate + NH4(+) [RHEA:15889]
Step 6 of 9: imidazoleglycerol-phosphate dehydratase (EC 4.2.1.19); histidinol-phosphatase (EC 3.1.3.15). Genes: hisB (SAMN05421540_10491, A0A1H3ZIV7)
  D-erythro-1-(imidazol-4-yl)glycerol 3-phosphate = 3-(imidazol-4-yl)-2-oxopropyl phosphate + H2O [RHEA:11040]
  L-histidinol phosphate + H2O = L-histidinol + phosphate [RHEA:14465]
Step 7 of 9: histidinol-phosphate transaminase (EC 2.6.1.9). Genes: hisC (SAMN05421540_10492, A0A1H3ZIH1)
  L-histidinol phosphate + 2-oxoglutarate = 3-(imidazol-4-yl)-2-oxopropyl phosphate + L-glutamate [RHEA:23744]
Step 9 of 9: histidinol dehydrogenase (EC 1.1.1.23). Genes: hisD (SAMN05421540_10493, A0A1H3ZIK4)
  L-histidinol + 2 NAD(+) + H2O = L-histidine + 2 NADH + 3 H(+) [RHEA:20641]
